2-deoxy-D-ribose 1-phosphate degradation in Penicillium camemberti FM 013

Class: Carbohydrate degradation. Proteins placed by automatic annotation (unreviewed entries).

Sub-pathway: D-glyceraldehyde 3-phosphate and acetaldehyde from 2-deoxy-alpha-D-ribose 1-phosphate
Step 2 of 2: deoxyribose-phosphate aldolase (EC 4.1.2.4). Genes: PCAMFM013_S004g000535 (A0A0G4P2Q8), PCAMFM013_S005g000601 (A0A0G4P563)
  2-deoxy-D-ribose 5-phosphate = D-glyceraldehyde 3-phosphate + acetaldehyde [RHEA:12821]
